EMBL GEMs Kribbella catacumbae DSM 19601: Citric Acid Cycle
Organism: Kribbella catacumbae DSM 19601
12 reactions and 27 genes.
The model file names no subsystems; reactions are grouped by the subsystem or pathway that their identifiers have in BiGG, VMH, KEGG or MetaCyc, so a group may be only a fragment of its pathway.

- CoA + S Succinyldihydrolipoamide -> Succinyl-CoA + Dihydrolipoamide in the cytosol. Oxoglutarate dehydrogenase (dihydrolipoamide S-succinyltransferase) (EC 2.3.1.61), encoded by WP_020387640.1 or WP_020389148.1.
- ATP + CoA + Succinate <-> ADP + Phosphate + Succinyl-CoA in the cytosol. Succinyl-CoA synthetase (ADP-forming) (EC 6.2.1.5), encoded by WP_020391514.1 and WP_020392420.1.
- FADH2 + Fumarate -> FAD + Succinate in the cytosol. FRD (EC 1.3.5.1), encoded by WP_020385768.1 and WP_020385769.1 and WP_020385770.1 and WP_020385771.1.
- Fumarate + Menaquinol 8 -> Menaquinone 8 + Succinate in the cytosol. Fumarate reductase, encoded by (WP_020385605.1 and WP_020392495.1 and WP_020392497.1 and WP_085955606.1) or (WP_020385606.1 and WP_020392495.1 and WP_020392497.1 and WP_085955606.1) or (WP_020392494.1 and WP_020392495.1 and WP_020392497.1 and WP_085955606.1).
- 2-Demethylmenaquinol 8 + Fumarate -> 2-Demethylmenaquinone 8 + Succinate in the cytosol. Fumarate reductase (EC 1.3.99.1), encoded by (WP_020385605.1 and WP_020392495.1 and WP_020392497.1 and WP_085955606.1) or (WP_020385606.1 and WP_020392495.1 and WP_020392497.1 and WP_085955606.1) or (WP_020392494.1 and WP_020392495.1 and WP_020392497.1 and WP_085955606.1).
- Fumarate + H2O <-> L-Malate in the cytosol. Fumarase (EC 4.2.1.2), encoded by WP_020385548.1 or WP_020385551.1.
- L-Malate + NAD+ <-> H+ + NADH + Oxaloacetate in the cytosol. Malate dehydrogenase (EC 1.1.1.37), encoded by WP_020388396.1 or WP_026163628.1.
- Acetyl-CoA + H2O + Oxaloacetate -> Citrate + CoA + H+ in the cytosol. Citrate synthase (EC 2.3.3.3), encoded by WP_020386217.1 or WP_020386366.1 or WP_020390110.1 or WP_026162948.1.
- Citrate <-> Isocitrate in the cytosol. Aconitase (EC 4.2.1.3), encoded by WP_020390002.1.
- Isocitrate + NADP+ <-> 2-Oxoglutarate + CO2 + NADPH in the cytosol. Isocitrate dehydrogenase (NADP) (EC 1.1.1.42), encoded by WP_020392982.1 or WP_026163379.1.
- 2-Oxoglutarate + H+ -> CO2 + Succinic semialdehyde in the cytosol. 2 oxoglutarate decarboxylase (EC 4.1.1.71), encoded by WP_083933655.1.
- FADH2 + Fumarate -> FAD + Succinate in the cytosol. Succinate dehydrogenase (EC 1.3.5.1), encoded by WP_020390070.1 or (WP_020385605.1 and WP_020392495.1 and WP_020392497.1 and WP_085955606.1) or (WP_020385606.1 and WP_020392495.1 and WP_020392497.1 and WP_085955606.1) or (WP_020392494.1 and WP_020392495.1 and WP_020392497.1 and WP_085955606.1).

Genes: WP_020390002.1, WP_020387640.1, WP_020389148.1, WP_020386217.1, WP_020386366.1, WP_020390110.1, WP_026162948.1, WP_020385768.1, WP_020385769.1, WP_020385770.1, WP_020385771.1, WP_020385605.1, WP_020392495.1, WP_020392497.1, WP_085955606.1, WP_020385606.1, WP_020392494.1, WP_020385548.1, WP_020385551.1, WP_020392982.1, WP_026163379.1, WP_020388396.1, WP_026163628.1, WP_083933655.1, WP_020390070.1, WP_020391514.1, WP_020392420.1